Organism: Sungouiella intermedia. Proteins placed by automatic annotation (unreviewed entries).

Sub-pathway: L-valine from pyruvate
Step 1 of 4: acetolactate synthase (EC 2.2.1.6). Genes: SAMEA4029010_CIC11G00000004439 (A0A1L0BL30)
  2 pyruvate + H(+) = (2S)-2-acetolactate + CO2 [RHEA:25249]
Step 2 of 4: ketol-acid reductoisomerase (NADP(+)) (EC 1.1.1.86); ketol-acid reductoisomerase [NAD(P)(+)] (EC 1.1.1.383). Genes: SAMEA4029010_CIC11G00000000612 (A0A1L0DZL8)
  (2R)-2,3-dihydroxy-3-methylbutanoate + NADP(+) = (2S)-2-acetolactate + NADPH + H(+) [RHEA:22068]
  (2R,3R)-2,3-dihydroxy-3-methylpentanoate + NADP(+) = (S)-2-ethyl-2-hydroxy-3-oxobutanoate + NADPH + H(+) [RHEA:13493]
Step 3 of 4: dihydroxy-acid dehydratase (EC 4.2.1.9). Genes: SAMEA4029010_CIC11G00000001717 (A0A1L0BNJ7)
  (2R)-2,3-dihydroxy-3-methylbutanoate = 3-methyl-2-oxobutanoate + H2O [RHEA:24809]
  (2R,3R)-2,3-dihydroxy-3-methylpentanoate = (S)-3-methyl-2-oxopentanoate + H2O [RHEA:27694]

Not placed at a step:
Other members. Genes: SAMEA4029010_CIC11G00000001136 (A0A1L0BCU3)

Pathway: L-valine biosynthesis (amino-acid biosynthesis) in Sungouiella intermedia.
